A KEGG organism pathway
Organism: Planococcus donghaensis (Prokaryotes > Bacteria > Bacilli > Planococcus)
The steps and any description are KEGG's general ones. This genome's genes are matched to them by orthology.

Reactions:
- Chloroacetic acid => Glycolate. Chloroacetic acid + H2O <=> Glycolate + Hydrochloric acid (R05287, EC 3.8.1.2). Catalysed by 2-haloacid dehalogenase: BCM40_10295.
- 4-Chlorocatechol => 5-Chloro-2-hydroxymuconic semialdehyde. 4-Chlorocatechol + Oxygen <=> 5-Chloro-2-hydroxymuconic semialdehyde (R05406, EC 1.13.11.2). Catalysed by catechol 2,3-dioxygenase: BCM40_14160.

This pathway is Chlorocyclohexane and chlorobenzene degradation - Planococcus donghaensis.
KEGG pathway pdg00361
Class: Metabolism > Xenobiotics biodegradation and metabolism
